# Achn052721 targets

Organism: Actinidia chinensis
Source: PlantRegMap
Method: promoter scan with the factor's binding motif, no further support

Genes with the motif in their promoter (367):
Achn000231, Achn000651, Achn001241, Achn002431, Achn003201, Achn003421, Achn003771, Achn005151, Achn007641, Achn009711, Achn011901, Achn014561, Achn015241, Achn015471, Achn015481, Achn017931, Achn019361, Achn020751, Achn021561, Achn022241, Achn023541, Achn024871, Achn025441, Achn026461, Achn027451,
Achn027541, Achn028221, Achn032961, Achn034031, Achn034961, Achn035161, Achn035401, Achn036271, Achn038021, Achn040931, Achn044551, Achn044691, Achn044751, Achn046021, Achn046881, Achn046961, Achn047161, Achn047541, Achn048431, Achn048821, Achn049911, Achn049931, Achn050261, Achn051991, Achn053511,
Achn054751, Achn055911, Achn056581, Achn057591, Achn059511, Achn059671, Achn059791, Achn060731, Achn061441, Achn063281, Achn064891, Achn065941, Achn066991, Achn067881, Achn068141, Achn068641, Achn069141, Achn070441, Achn070811, Achn073011, Achn073511, Achn073621, Achn074001, Achn074191, Achn074371,
Achn074901, Achn076011, Achn076181, Achn076811, Achn077181, Achn078281, Achn079021, Achn079451, Achn081191, Achn082221, Achn082341, Achn082651, Achn085371, Achn085721, Achn085771, Achn086211, Achn087441, Achn088021, Achn088111, Achn089281, Achn091301, Achn093111, Achn093981, Achn095701, Achn095871,
Achn096921, Achn098091, Achn101161, Achn102551, Achn104261, Achn105291, Achn105741, Achn106741, Achn108501, Achn108581, Achn108851, Achn109001, Achn110981, Achn111311, Achn111401, Achn113271, Achn116141, Achn117841, Achn118741, Achn119521, Achn120631, Achn122191, Achn122201, Achn125691, Achn126481,
Achn128881, Achn129761, Achn129891, Achn130681, Achn131471, Achn131811, Achn132591, Achn133191, Achn133591, Achn138981, Achn140281, Achn141251, Achn142021, Achn142191, Achn144331, Achn148711, Achn151131, Achn153051, Achn153381, Achn155791, Achn156121, Achn157271, Achn160381, Achn160581, Achn161211,
Achn162731, Achn163171, Achn163681, Achn165061, Achn165371, Achn166841, Achn167251, Achn169161, Achn171401, Achn172161, Achn173541, Achn174201, Achn174781, Achn175891, Achn176261, Achn176301, Achn176901, Achn177851, Achn178051, Achn178841, Achn179231, Achn179501, Achn180321, Achn180721, Achn181161,
Achn181251, Achn182821, Achn182961, Achn183481, Achn184621, Achn184741, Achn185041, Achn188241, Achn188511, Achn188791, Achn188811, Achn190061, Achn191051, Achn192421, Achn193921, Achn194131, Achn194251, Achn194701, Achn195951, Achn197861, Achn199041, Achn200571, Achn200601, Achn201501, Achn202701,
Achn206431, Achn207011, Achn211031, Achn213221, Achn214891, Achn215791, Achn216721, Achn218671, Achn218881, Achn219361, Achn219631, Achn220471, Achn221211, Achn221931, Achn222801, Achn222941, Achn223161, Achn223191, Achn224381, Achn224511, Achn225891, Achn227721, Achn227811, Achn228191, Achn229091,
Achn231321, Achn231991, Achn233401, Achn234471, Achn235601, Achn241221, Achn244721, Achn244871, Achn247051, Achn247171, Achn248101, Achn249191, Achn249491, Achn250691, Achn253081, Achn255221, Achn255341, Achn256911, Achn258911, Achn259561, Achn261481, Achn262771, Achn265121, Achn265771, Achn267731,
Achn267821, Achn268271, Achn268361, Achn269701, Achn270181, Achn270381, Achn271241, Achn271591, Achn271901, Achn272021, Achn273091, Achn273131, Achn277401, Achn278581, Achn278611, Achn279291, Achn280921, Achn283351, Achn284091, Achn285901, Achn287161, Achn288011, Achn289761, Achn289961, Achn290431,
Achn292901, Achn293891, Achn294081, Achn294671, Achn296141, Achn298401, Achn298461, Achn300761, Achn301071, Achn301141, Achn301521, Achn301861, Achn301891, Achn301931, Achn302431, Achn302851, Achn302891, Achn304021, Achn305461, Achn306501, Achn309101, Achn309661, Achn310861, Achn312481, Achn313631,
Achn313721, Achn314041, Achn314581, Achn314731, Achn316351, Achn317931, Achn319151, Achn320661, Achn321691, Achn321731, Achn321821, Achn322011, Achn322871, Achn323941, Achn325051, Achn325071, Achn325631, Achn326141, Achn326571, Achn327481, Achn328741, Achn330991, Achn332471, Achn333141, Achn333491,
Achn334991, Achn335071, Achn336771, Achn336981, Achn339061, Achn339271, Achn342191, Achn342791, Achn346541, Achn347431, Achn348031, Achn352461, Achn353061, Achn355141, Achn355591, Achn358031, Achn359331, Achn360701, Achn361071, Achn361851, Achn361891, Achn362351, Achn362411, Achn363641, Achn367821,
Achn369561, Achn369771, Achn370041, Achn370341, Achn371931, Achn372771, Achn374161, Achn378941, Achn379991, Achn381521, Achn382881, Achn386051, Achn386761, Achn387221, Achn387241, Achn387821, Achn388841
